Organism: Chordeiles acutipennis. Proteins placed by automatic annotation (unreviewed entries).

Sub-pathway: GMP from XMP (L-Gln route)
Step 1 of 1: GMP synthase (glutamine-hydrolyzing) (EC 6.3.5.2). Genes: Gmps (CHOACU_R04984, A0A7L0TWV7)
  XMP + L-glutamine + ATP + H2O = GMP + L-glutamate + AMP + diphosphate + 2 H(+) [RHEA:11680]

Pathway: GMP biosynthesis (purine metabolism) in Chordeiles acutipennis.
